One subsystem of EMBL GEMs Dechloromonas agitata is5, a genome-scale metabolic model of Dechloromonas agitata is5: 7 reactions and 10 genes.
The model file names no subsystems; reactions are grouped by the subsystem or pathway that their identifiers have in BiGG, VMH, KEGG or MetaCyc, so a group may be only a fragment of its pathway.

1. GLYCL 2, EC 2.1.2.10
   CO2 + 5,10-Methylenetetrahydrofolate + NADH + Ammonium => Glycine + NAD+ + 5,6,7,8-Tetrahydrofolate  (cytosol)
   Genes: WP_027458234.1

2. Nitrate reductase (Ubiquinol-8)
   Ubiquinol-8 [cytosol] + Nitrate [periplasm] => Ubiquinone-8 [cytosol] + H2O [periplasm] + Nitrite [periplasm]
   Genes: (WP_027457638.1 and WP_027457639.1 and WP_051453016.1) or (WP_027457328.1 and WP_027457638.1 and WP_027457639.1 and WP_051453016.1 and WP_088177832.1)

3. Nitrate reductase (Menaquinol-8) (periplasm), EC 1.7.99.4
   Menaquinol 8 [cytosol] + Nitrate [periplasm] => Menaquinone 8 [cytosol] + H2O [periplasm] + Nitrite [periplasm]
   Genes: WP_027457638.1 and WP_027457639.1 and WP_051453016.1

4. Nitric oxide dioxygenase, EC 1.14.12.17
   NADH + 2 Nitric oxide + 2 O2 => H+ + NAD+ + 2 Nitrate  (cytosol)
   Genes: WP_027458801.1 or WP_027458803.1

5. Ferredoxin-nitrate reductase, EC 1.7.7.2
   2 H+ + Nitrate + 2 Reduced ferredoxin => H2O + Nitrite + 2 Oxidized ferredoxin  (cytosol)
   Genes: WP_027457795.1

6. Nitric oxide dioxygenase, EC 1.14.12.17
   NADPH + 2 Nitric oxide + 2 O2 => H+ + NADP+ + 2 Nitrate  (cytosol)
   Genes: WP_027458801.1 or WP_027458803.1

7. Nitric Oxide reductase (cytochrome b) periplasmic
   Menaquinol 8 [cytosol] + 2 Nitric oxide [periplasm] => Menaquinone 8 [cytosol] + H2O [periplasm] + Nitrous oxide [periplasm]
   Genes: WP_027459151.1

Genes: WP_027458234.1, WP_027457795.1, WP_027457638.1, WP_027457639.1, WP_051453016.1, WP_027457328.1, WP_088177832.1, WP_027458801.1, WP_027458803.1, WP_027459151.1

Subsystem: Nitrogen metabolism